MapMan bin: Chromatin organisation > nucleosome remodeling > INO80 chromatin remodeling complex > component IES6
Species: Utricularia gibba
Database: MapMan bin assignment (PLAZA 5.0)
Identifier: 12.4.3.4
Parent bin: Chromatin organisation > nucleosome remodeling > INO80 chromatin remodeling complex

Genes assigned to this bin (1):
- unitig_52.g17376
